23S rRNA modification in Flavivirga eckloniae ECD14

Genome GCF_002886045.1 (Bacteroidota); 7 of 12 orthologous groups present.

- RlmF, 23S rRNA A1618 N6-methylase RlmF (COG3129; EC 2.1.1.181): C1H87_RS04230 (WP_317048200.1, 306 aa)
- RlmH, 23S rRNA pseudoU1915 N3-methylase RlmH (COG1576; EC 2.1.1.177): C1H87_RS04635 (WP_102754695.1, 157 aa)
- RlmK, 23S rRNA G2069 N7-methylase RlmK or C1962 C5-methylase RlmI (COG1092; EC 2.1.1.264): C1H87_RS01735 (WP_102754167.1, 425 aa)
- RlmL, 23S rRNA G2445 N2-methylase RlmL (COG0116; EC 2.1.1.173): C1H87_RS21400 (WP_102757773.1, 385 aa)
- RlmN, 23S rRNA A2503 and tRNA A37 adenine C2-methylase RlmN (COG0820; EC 2.1.1.192): C1H87_RS16005 (WP_102756781.1, 346 aa)
- RlhA, 23S rRNA C2501 and tRNA U34 5'-hydroxylation protein RlhA/YrrN/YrrO (COG0826): C1H87_RS11650 (WP_102755980.1, 414 aa)
- RluA, 23S rRNA- or tRNA-specific pseudouridine synthase RluA (COG0564; EC 5.4.99.28;EC 5.4.99.29): C1H87_RS01775 (WP_102754175.1, 233 aa), C1H87_RS17725 (WP_102757098.1, 345 aa)
Not found in this genome: RlmE (COG0293), RlmJ (COG2961), RlmM (COG2933), MrnC (COG1939), YhaM (COG3481)
